Pathway: Two-component system - Bacillus pumilus SAFR-032
KEGG pathway bpu02020
Organism: Bacillus pumilus SAFR-032 (Prokaryotes > Bacteria > Bacilli > Bacillus)
Projected from a reference pathway through KEGG orthologs, so not all of it need apply to this organism.
Class: Environmental Information Processing > Signal transduction

Interactions and regulation (reference wiring, genes placed by orthology)
Key: -> activation, -| inhibition, => induced expression, =| repressed expression, --- binding, -+- dissociation, ..> indirect effect, -/- lost interaction, ... state change.
Orthophosphate is linked to BPUM_2552 [phoR] (relation type not given)
BPUM_2552 [phoR] -> BPUM_2553 [phoB1] (phosphorylation)
BPUM_2553 [phoB1] => BPUM_0896 [ALP]
BPUM_2954 [cssS] -> BPUM_2953 [cssR] (phosphorylation)
BPUM_2953 [cssR] => BPUM_1181 [degP]/BPUM_2952 [degP]
BPUM_2839 [comX] -> BPUM_2838 [comP]
BPUM_2838 [comP] -> BPUM_2837 [comA] (phosphorylation)
BPUM_3199 [degS] -> BPUM_3198 [degU] (phosphorylation)
Bacitracin/Ramoplanin A2/Vancomycin is linked to BPUM_2964 [liaS] (relation type not given)
BPUM_2964 [liaS] -> BPUM_2963 [liaR] (phosphorylation)
BPUM_2963 [liaR] => BPUM_2968 [liaI]; BPUM_2967 [liaH]; BPUM_2966 [liaG]; BPUM_2964 [liaS]; BPUM_2963 [liaR]
BPUM_2589 [desK] -> BPUM_2590 [desR] (phosphorylation)
BPUM_2590 [desR] => BPUM_2588 [FAD6]
Oxygen is linked to BPUM_2044 [resE] (relation type not given)
BPUM_2044 [resE] -> BPUM_2045 [resD] (phosphorylation)
BPUM_2045 [resD] => BPUM_1379 [COX15]
BPUM_3688 [vicK] -> BPUM_3689 [vicR] (phosphorylation)
Bacitracin is linked to BPUM_2593 [bceS] (relation type not given)
BPUM_2593 [bceS] -> BPUM_2592 [bceR] (phosphorylation)
BPUM_2592 [bceR] => BPUM_2594 [bceA]; BPUM_2595 [bceB]
the complex of BPUM_1542 [cheA] + BPUM_0311 [mcp] group (BPUM_0311 [mcp], BPUM_0372 [mcp], BPUM_0726 [mcp], BPUM_1284 [mcp], BPUM_2787 [mcp], BPUM_2788 [mcp], BPUM_2789 [mcp], BPUM_2790 [mcp], BPUM_3180 [mcp]) + BPUM_1543 [cheW]/BPUM_2129 [cheW] -> BPUM_1532 [cheY]; BPUM_1541 [cheB]/BPUM_0869 [cheBR]; BPUM_1296 [cheV] (phosphorylation)
BPUM_1541 [cheB]/BPUM_0869 [cheBR] -| BPUM_0311 [mcp] group (demethylation)
BPUM_2003 [cheR]/BPUM_0869 [cheBR] -> BPUM_0311 [mcp] group (methylation)
BPUM_1220 [arlS] -> BPUM_1219 [arlR] (phosphorylation)
BPUM_3155 [nisR] => BPUM_3155 [nisR]
BPUM_2812 [kinB] -> BPUM_3358 [spo0F] (phosphorylation)
BPUM_3358 [spo0F] -> BPUM_2433 [spo0B] (phosphorylation)
BPUM_2433 [spo0B] -> BPUM_2154 [spo0A] (phosphorylation)
BPUM_1290 [kinA] -> BPUM_3358 [spo0F] (phosphorylation)
BPUM_1345 [kinC] -> BPUM_2154 [spo0A]; BPUM_3358 [spo0F] (phosphorylation)
BPUM_1257 [kinD] -> BPUM_3358 [spo0F]; BPUM_2154 [spo0A] (phosphorylation)
BPUM_1247 [kinE] -> BPUM_3358 [spo0F]; BPUM_2154 [spo0A] (phosphorylation)
Magnesium cation/Citrate is linked to BPUM_0707 [citS] (relation type not given)
BPUM_0707 [citS] -> BPUM_0708 [citT] (phosphorylation)
BPUM_0708 [citT] => BPUM_0710 [citM]
Succinate/Fumarate is linked to BPUM_0417 [dctS] (relation type not given)
BPUM_0417 [dctS] -> BPUM_0418 [dctR] (phosphorylation)
BPUM_0418 [dctR] => BPUM_0419 [dctA]
BPUM_0416 [dctP] -> BPUM_0417 [dctS]
(S)-Malate is linked to BPUM_2820 [yufL] (relation type not given)
BPUM_2820 [yufL] -> BPUM_2821 [malR]
BPUM_2821 [malR] => BPUM_2565 [ME2]/BPUM_2635 [ME2]/BPUM_3348 [ME2]; BPUM_2827 [maeN]
BPUM_2536 [lytS] -> BPUM_2535 [lytT] (phosphorylation)
BPUM_2535 [lytT] => BPUM_2534 [lrgA]; BPUM_2533 [lrgB]
BPUM_0250 [natK] -> BPUM_0251 [natR] (phosphorylation)
BPUM_0251 [natR] => the complex of BPUM_0252 [natA] + BPUM_0253 [natB]
L-Glutamine is linked to BPUM_0245 [glnK]/BPUM_3017 [glnK] (relation type not given)
BPUM_0245 [glnK]/BPUM_3017 [glnK] -> BPUM_0246 [glnL]/BPUM_3016 [glnL] (phosphorylation)
BPUM_0246 [glnL]/BPUM_3016 [glnL] => BPUM_0244 [glsA]/BPUM_1374 [glsA]; BPUM_0243 [glnT]
BPUM_3240 [yesM] -> BPUM_3239 [yesN] (phosphorylation)
BPUM_3192 [flgM] -| BPUM_1546 [fliA]

Genes
BPUM_2552: alkaline phosphatase [K07636; EC 2.7.13.3]
BPUM_2553: chemotaxis protein CheY [K07658]
BPUM_0896: alkaline phosphatase [K01077; EC 3.1.3.1]
BPUM_2227: phosphate-binding protein [K02040]
BPUM_2954: histidine kinase [K07650; EC 2.7.13.3]
BPUM_2953: transcriptional regulator [K07770]
BPUM_1181: serine protease [K04771; EC 3.4.21.107]
BPUM_2952: serine protease [K04771; EC 3.4.21.107]
BPUM_0150: flagellin [K02406]
BPUM_1149: flagellin [K02406]
BPUM_1150: flagellin [K02406]
BPUM_1151: flagellin [K02406]
BPUM_1152: flagellin [K02406]
BPUM_1546: RNA polymerase subunit sigma [K02405]
BPUM_1260: flagellar motor protein MotA [K02556]
BPUM_2044: histidine kinase [K07651; EC 2.7.13.3]
BPUM_2045: transcriptional regulator [K07775]
BPUM_1379: heme A synthase [K02259; EC 1.17.99.9]
BPUM_3688: histidine kinase [K07652; EC 2.7.13.3]
BPUM_3689: PhoP family transcriptional regulator [K07668]
BPUM_0001: chromosomal replication initiation protein [K02313]
BPUM_2593: histidine kinase [K11629; EC 2.7.13.3]
BPUM_2592: PhoB family transcriptional regulator [K11630]
BPUM_2594: bacitracin ABC transporter ATP-binding protein [K11631]
BPUM_2595: bacitracin ABC transporter permease [K11632]
BPUM_2479: D-alanine--poly(phosphoribitol) ligase subunit 1 [K03367; EC 6.1.1.13]
BPUM_2478: D-alanyl-lipoteichoic acid biosynthesis protein DltB [K03739]
BPUM_2477: D-alanine--poly(phosphoribitol) ligase subunit 2 [K14188; EC 6.1.1.13]
BPUM_2476: alanine transporter [K03740]
BPUM_0787: phosphatidylglycerol lysyltransferase [K14205; EC 2.3.2.3]
BPUM_1883: peptidase M15 [K07260; EC 3.4.17.14]
BPUM_1220: histidine kinase [K18940; EC 2.7.13.3]
BPUM_1219: PhoB family transcriptional regulator [K18941]
BPUM_3155: transcriptional regulator [K20488]
BPUM_1290: sporulation kinase [K02491; EC 2.7.13.3]
BPUM_2812: sporulation kinase [K07697; EC 2.7.13.3]
BPUM_2814: kinase [K06347]
BPUM_1345: sporulation kinase [K07698; EC 2.7.13.3]
BPUM_1257: sporulation kinase [K13532; EC 2.7.13.3]
BPUM_1247: sporulation kinase [K13533; EC 2.7.13.3]
BPUM_3358: chemotaxis protein CheY [K02490]
BPUM_2433: sporulation protein [K06375; EC 2.7.-.-]
BPUM_2154: chemotaxis protein CheY [K07699]
BPUM_0707: histidine kinase [K11637; EC 2.7.13.3]
BPUM_0708: transcriptional regulator [K11638]
BPUM_0710: citrate transporter [K11639]
BPUM_0417: histidine kinase [K11691; EC 2.7.13.3]
BPUM_0418: chemotaxis protein CheY [K11692]
BPUM_2820: histidine kinase [K11614; EC 2.7.13.3]
BPUM_2821: transcriptional regulator [K11615]
BPUM_2565: malate dehydrogenase [K00027; EC 1.1.1.38]
BPUM_2635: malate dehydrogenase [K00027; EC 1.1.1.38]
BPUM_3348: malate dehydrogenase [K00027; EC 1.1.1.38]
BPUM_2827: malate permease [K11616]
BPUM_2536: histidine kinase [K07704; EC 2.7.13.3]
BPUM_2535: two-component response regulator [K07705]
BPUM_2534: antiholin LrgA [K05338]
BPUM_2533: antiholin LrgB [K05339]
BPUM_0250: histidine kinase [K11640; EC 2.7.13.3]
BPUM_0251: LuxR family transcriptional regulator [K11641]
BPUM_0252: ABC transporter ATP-binding protein [K09697; EC 7.2.2.4]
BPUM_0253: protein natB [K09696]
BPUM_3316: MFS transporter [K08177]
BPUM_3186: carbon storage regulator CsrA [K03563]
BPUM_2839: competence protein [K02253]
BPUM_2838: histidine kinase [K07680; EC 2.7.13.3]
BPUM_2837: transcriptional regulator [K07691]
BPUM_3199: histidine kinase [K07777; EC 2.7.13.3]
BPUM_3198: chemotaxis protein CheY [K07692]
BPUM_2589: histidine kinase [K07778; EC 2.7.13.3]
BPUM_2590: transcriptional regulator [K07693]
BPUM_2588: fatty acid desaturase [K10255; EC 1.14.19.23, 1.14.19.45]
BPUM_2964: histidine kinase [K11617; EC 2.7.13.3]
BPUM_2963: LuxR family transcriptional regulator [K11618]
BPUM_2968: hypothetical protein [K11619]
BPUM_2967: protein LiaH [K11620]
BPUM_2966: hypothetical protein [K11621]
BPUM_2965: liaF [K11622]
BPUM_0565: type II/IV secretion system protein [K02283; EC 7.4.2.8]
BPUM_3301: nitrogen regulatory PII [K04751]
BPUM_1637: glutamine synthetase [K01915; EC 6.3.1.2]
BPUM_0613: CoA-transferase [K01034; EC 2.8.3.8, 2.8.3.9]
BPUM_0614: CoA-transferase [K01035; EC 2.8.3.8, 2.8.3.9]
BPUM_2374: acetyl-CoA acetyltransferase [K00626; EC 2.3.1.9]
BPUM_3373: acetyl-CoA acetyltransferase [K00626; EC 2.3.1.9]
BPUM_0419: glutamate:protein symporter [K11103]
BPUM_3063: RNA polymerase sigma-54 factor [K03092]
BPUM_2003: chemotaxis protein [K00575; EC 2.1.1.80]
BPUM_0869: histidine kinase [K13924; EC 2.1.1.80, 3.1.1.61]
BPUM_0311: chemotaxis protein [K03406]
BPUM_0372: chemotaxis protein [K03406]
BPUM_0726: chemotaxis protein [K03406]
BPUM_1284: chemotaxis protein [K03406]
BPUM_2787: chemotaxis protein [K03406]
BPUM_2788: chemotaxis protein [K03406]
BPUM_2789: chemotaxis protein [K03406]
BPUM_2790: chemotaxis protein [K03406]
BPUM_3180: chemotaxis protein [K03406]
BPUM_1543: chemotaxis protein CheW [K03408]
BPUM_2129: chemotaxis protein [K03408]
BPUM_1542: chemotaxis protein CheA [K03407; EC 2.7.13.3]
BPUM_1532: chemotaxis protein CheY [K03413]
BPUM_1541: chemotaxis protein CheY [K03412; EC 3.1.1.61, 3.5.1.44]
BPUM_1296: chemotaxis protein CheV [K03415]
BPUM_0416: C4-dicarboxylate ABC transporter [K11688]
BPUM_3411: C4-dicarboxylate ABC transporter permease [K11690]
BPUM_0245: histidine kinase [K07717; EC 2.7.13.3]
BPUM_3017: histidine kinase [K07717; EC 2.7.13.3]
BPUM_0246: transcriptional regulator [K07719]
BPUM_3016: transcriptional regulator [K07719]
BPUM_0244: glutaminase [K01425; EC 3.5.1.2]
BPUM_1374: glutaminase [K01425; EC 3.5.1.2]
BPUM_0243: sodium:alanine symporter [K11626]
BPUM_3240: histidine kinase [K07718; EC 2.7.13.3]
BPUM_3239: response regulator [K07720]
BPUM_2710: cytochrome D ubiquinol oxidase subunit I [K00425; EC 7.1.1.7]
BPUM_3519: cytochrome D ubiquinol oxidase subunit I [K00425; EC 7.1.1.7]
BPUM_2711: hypothetical protein [K00426; EC 7.1.1.7]
BPUM_3518: cytochrome d ubiquinol oxidase subunit 2 [K00426; EC 7.1.1.7]
BPUM_0736: phosphotyrosine protein phosphatase [K25307; EC 3.1.3.48]
BPUM_3218: UDP-N-acetylglucosamine 2-epimerase [K01791; EC 5.1.3.14]
BPUM_1808: pectin esterase [K01051; EC 3.1.1.11]
BPUM_1558: endoglucanase [K01179; EC 3.2.1.4]
BPUM_3192: flagellar biosynthesis protein FlgM [K02398]
